Organism: Streptomyces zhaozhouensis. Proteins placed by automatic annotation (unreviewed entries).

Sub-pathway: S-adenosyl-L-methionine from L-methionine
Step 1 of 1: methionine adenosyltransferase (EC 2.5.1.6). Genes: metK (SAMN06297387_10342, A0A286DRJ0)
  L-methionine + ATP + H2O = S-adenosyl-L-methionine + phosphate + diphosphate [RHEA:21080]

Pathway: S-adenosyl-L-methionine biosynthesis (amino-acid biosynthesis) in Streptomyces zhaozhouensis.
